Organism: Chondrus crispus. Proteins placed by automatic annotation (unreviewed entries).

Other members. Genes: CHC_T00010023001 (R7QH91)

Pathway: L-lysine degradation via saccharopine pathway (amino-acid degradation) in Chondrus crispus.
